A KEGG organism pathway
Organism: Nitrobacter hamburgensis (Prokaryotes > Bacteria > Alphaproteobacteria > Nitrobacter)
The steps and any description are KEGG's general ones. This genome's genes are matched to them by orthology.

Reactions:
1D-myo-Inositol 3-phosphate => myo-Inositol. 1D-myo-Inositol 3-phosphate + H2O <=> myo-Inositol + Orthophosphate (R01187, EC 3.1.3.25). Catalysed by myo-inositol-1(or 4)-monophosphatase: Nham_3537, Nham_3181.
Inositol 1-phosphate => myo-Inositol. Inositol 1-phosphate + H2O <=> myo-Inositol + Orthophosphate (R01185, EC 3.1.3.25). Catalysed by myo-inositol-1(or 4)-monophosphatase: Nham_3537, Nham_3181.
3-Oxopropanoate => Acetyl-CoA. 3-Oxopropanoate + CoA + NAD+ <=> Acetyl-CoA + CO2 + NADH + H+ (R00705, EC 1.2.1.18, 1.2.1.27). Catalysed by malonate-semialdehyde dehydrogenase (acetylating) / methylmalonate-semialdehyde dehydrogenase: Nham_2559.
3-Oxopropanoate => Acetyl-CoA. 3-Oxopropanoate + CoA + NADP+ <=> Acetyl-CoA + CO2 + NADPH + H+ (R00706, EC 1.2.1.18). Catalysed by malonate-semialdehyde dehydrogenase (acetylating) / methylmalonate-semialdehyde dehydrogenase: Nham_2559.
Glycerone phosphate => D-Glyceraldehyde 3-phosphate. D-Glyceraldehyde 3-phosphate <=> Glycerone phosphate (R01015, EC 5.3.1.1). Catalysed by triosephosphate isomerase (TIM): Nham_1736.
myo-Inositol 4-phosphate => myo-Inositol. myo-Inositol 4-phosphate + H2O <=> myo-Inositol + Orthophosphate (R01186, EC 3.1.3.25). Catalysed by myo-inositol-1(or 4)-monophosphatase: Nham_3537, Nham_3181.

Name of this pathway: Inositol phosphate metabolism - Nitrobacter hamburgensis
KEGG pathway nha00562
Class: Metabolism > Carbohydrate metabolism
